DTTP biosynthesis in Cohaesibacter celericrescens

Class: Pyrimidine metabolism. Proteins placed by automatic annotation (unreviewed entries).

Member: thymidylate synthase (EC 2.1.1.45). Genes: thyA (C0081_01460, A0A2N5XWP2)
  dUMP + (6R)-5,10-methylene-5,6,7,8-tetrahydrofolate = 7,8-dihydrofolate + dTMP [RHEA:12104]
